Pathway: Exopolysaccharide biosynthesis - Metabacillus rhizosphaerae
KEGG pathway mrl00543
Organism: Metabacillus rhizosphaerae (Prokaryotes > Bacteria > Bacilli > Metabacillus)
Derived from the reference map by orthology, which does not show that the pathway is active here.
Class: Metabolism > Glycan biosynthesis and metabolism

[Genes]
* WCV66_05205: glycosyltransferase [K16703; EC 2.4.-.-]
* WCV66_05965: MraY family glycosyltransferase [K02851; EC 2.7.8.33, 2.7.8.35]
* pgaC (WCV66_17575): (GenBank) poly-beta-1,6-N-acetyl-D-glucosamine synthase [K11936; EC 2.4.1.-]
* cysE (WCV66_02895): (GenBank) serine O-acetyltransferase [K00640; EC 2.3.1.30]
* WCV66_17580
